Drug metabolism - cytochrome P450 in unclassified Parabacteroides (metagenomic species pangenome msp_0156)
Subsystem of Gut microbiome atlas model msp_0156, a genome-scale metabolic model of unclassified Parabacteroides (metagenomic species pangenome msp_0156). It holds 3 reactions.
The model file names no subsystems; reactions are grouped by the subsystem or pathway that their identifiers have in BiGG, VMH, KEGG or MetaCyc, so a group may be only a fragment of its pathway.

1. alcophosphamide:NAD+ oxidoreductase (rxn11809), EC 1.1.1.1
   NADH + H+ + Aldophosphamide <-> NAD + Alcophosphamide  (cytosol)

2. 2-phenyl-1,3-propanediol monocarbamate:NAD+ oxidoreductase (rxn11834), EC 1.1.1.1
   NADH + H+ + 3-Carbamoyl-2-phenylpropionaldehyde -> NAD + 2-Phenyl-1,3-propanediol monocarbamate  (cytosol)

3. 4-hydroxy-5-phenyltetrahydro-1,3-oxazin-2-one:NAD+ oxidoreductase (rxn11838), EC 1.1.1.1
   NADH + H+ + 5-Phenyl-1,3-oxazinane-2,4-dione -> NAD + 4-Hydroxy-5-phenyltetrahydro-1,3-oxazin-2-one  (cytosol)